# Carbohydrate metabolism > nucleotide sugar biosynthesis > GDP-L-fucose biosynthesis > salvage biosynthesis > bifunctional L-fucokinase and GDP-L-fucose pyrophosphorylase

Organism: Manihot esculenta
Source: MapMan bin assignment (MapMan store resource 540)

Genes assigned to this bin (1):
- LOC110614294 (bifunctional fucokinase/fucose pyrophosphorylase)

Identifier: 3.13.2.2.1
Parent bin: Carbohydrate metabolism > nucleotide sugar biosynthesis > GDP-L-fucose biosynthesis > salvage biosynthesis
